# CXCL6
Organism: Macaca mulatta

Receptors in cell-cell communication lists:
ACKR1 (Atypical chemokine receptor 1): listed by ConnectomeDB2025; inferred from the human pair; PMID 15358176
CXCR1 (C-X-C chemokine receptor type 1): listed by ConnectomeDB2025; inferred from the human pair; PMID 10593335, 17197447, 9692902
CXCR2 (C-X-C chemokine receptor type 2 (Fragment)): listed by ConnectomeDB2025; inferred from the human pair; PMID 10593335, 9692902